# Lysosome - Curtobacterium citreum
KEGG pathway ccit04142
Organism: Curtobacterium citreum (Prokaryotes > Bacteria > Actinomycetota > Curtobacterium)
Derived from the reference map by orthology, which does not show that the pathway is active here.
Class: Cellular Processes > Transport and catabolism

Genes
QPK07_14540: alpha-L-fucosidase [K01206; EC 3.2.1.51]
QPK07_02495: glycoside hydrolase family 2 protein [K01192; EC 3.2.1.25]
QPK07_06025: glycoside hydrolase family 2 protein [K01192; EC 3.2.1.25]
